2-amino-3-hydroxycyclopent-2-enone biosynthesis in Roseitalea porphyridii
Subsystem of Roseitalea-porphyridii (paromita98/RECONSTRUCTION-OF-GENOME-SCALE-METABOLIC-MODEL), a genome-scale metabolic model of Roseitalea porphyridii. It holds 3 reactions and 2 genes.

reaction | equation | compartment | EC | gene rule | PMID
Succinyl-CoA:glycine C-succinyl-transferase(decarboxylating) | H+ + Glycine + Succinyl-CoA => CO2 + 5-Aminolevulinate + CoA | cytosol | 2.3.1.37 | NZ_CP036532_1_1034834_1036048 or NZ_CP036532_1_2429908_2428694 | -
Succinyl-CoA:glycine C-succinyl-transferase(decarboxylating) | Glycine + Succinyl-CoA <=> CoA + 2-Amino-3-oxoadipate | cytosol | 2.3.1.37 | NZ_CP036532_1_1034834_1036048 or NZ_CP036532_1_2429908_2428694 | -
Succinyl-CoA:glycine C-succinyl-transferase(decarboxylating) | H+ + 2-Amino-3-oxoadipate => CO2 + 5-Aminolevulinate | cytosol | 2.3.1.37 | NZ_CP036532_1_1034834_1036048 or NZ_CP036532_1_2429908_2428694 | -

Genes: NZ_CP036532_1_1034834_1036048, NZ_CP036532_1_2429908_2428694